Urea degradation in Chryseobacterium bernardetii

Class: Nitrogen metabolism. Proteins placed by automatic annotation (unreviewed entries).

Sub-pathway: CO(2) and NH(3) from urea (urease route)
Step 1 of 1: urease (EC 3.5.1.5). Genes: ureB (EG339_22535, A0A3G6TD36), ureA (EG339_22540, A0A3G6TKI3), ureC (EG339_22530, A0A3G6TLJ2)
  urea + 2 H2O + H(+) = hydrogencarbonate + 2 NH4(+) [RHEA:20557]
